Lysine biosynthesis in Trichothermofontia sichuanensis B231

Genome GCF_026240635.1 (Cyanobacteriota); 8 of 12 orthologous groups present.

- MetL1, Aspartate kinase (COG0527; EC 2.7.2.4): OOK60_RS05910 (WP_265903428.1, 609 aa)
  L-aspartate + ATP = 4-phospho-L-aspartate + ADP
- Asd, Aspartate-semialdehyde dehydrogenase (COG0136; EC 1.2.1.11): OOK60_RS06445 (WP_265903528.1, 346 aa)
  L-aspartate 4-semialdehyde + phosphate + NADP(+) = 4-phospho-L-aspartate + NADPH + H(+)
- DapA, 4-hydroxy-tetrahydrodipicolinate synthase (COG0329; EC 4.3.3.7): OOK60_RS06440 (WP_265903527.1, 294 aa)
  L-aspartate 4-semialdehyde + pyruvate = (2S,4S)-4-hydroxy-2,3,4,5-tetrahydrodipicolinate + H2O + H(+)
- DapB, 4-hydroxy-tetrahydrodipicolinate reductase (COG0289; EC 1.17.1.8): OOK60_RS06160 (WP_265903477.1, 275 aa)
  (1) (S)-2,3,4,5-tetrahydrodipicolinate + NAD(+) + H2O = (2S,4S)-4-hydroxy-2,3,4,5-tetrahydrodipicolinate + NADH + H(+). (2) (S)-2,3,4,5-tetrahydrodipicolinate + NADP(+) + H2O = (2S,4S)-4-hydroxy-2,3,4,5-tetrahydrodipicolinate + NADPH + H(+)
- AbgB, N-acetyldiaminopimelate deacetylase (COG1473; EC 3.5.1.47): OOK60_RS01795 (WP_265902356.1, 415 aa), OOK60_RS05730 (WP_265903396.1, 409 aa)
  N-acetyl-(2S,6S)-2,6-diaminopimelate + H2O = (2S,6S)-2,6-diaminopimelate + acetate
- DapF, Diaminopimelate epimerase (COG0253; EC 5.1.1.7): OOK60_RS05020 (WP_282560947.1, 277 aa)
  (2S,6S)-2,6-diaminopimelate = meso-2,6-diaminopimelate
- LysA, Diaminopimelate decarboxylase (COG0019; EC 4.1.1.20): OOK60_RS00525 (WP_265902111.1, 485 aa)
  meso-2,6-diaminopimelate + H(+) = L-lysine + CO2
- LysX, LysW-2-aminoadipate ligase (COG0189; EC 6.3.2.43): OOK60_RS01960 (WP_265902389.1, 331 aa)
  [amino-group carrier protein]-C-terminal-L-glutamate + L-2-aminoadipate + ATP = [amino-group carrier protein]-C-terminal-N-(1,4-dicarboxybutan-1-yl)-L-glutamine + ADP + phosphate + H(+)
Not found in this genome: DapD (COG2171), ARO8 (COG1167), Lys2b (COG3320), Saccharopine reductase (COG1748)
